MapMan bin: Nutrient uptake > sulfur assimilation > sulfite detoxification > sulfite oxidase
Species: Prasinoderma coloniale
Database: MapMan bin assignment (PLAZA 5.0)
Identifier: 25.2.2.1
Parent bin: Nutrient uptake > sulfur assimilation > sulfite detoxification

Genes assigned to this bin (1):
- PRCOL_00000871
